# Lipid metabolism > lipid degradation > fatty acid degradation > core beta-oxidation > acyl CoA oxidase (ACX)

Organism: Arabidopsis thaliana
Source: MapMan bin assignment (PLAZA 5.0)

Genes assigned to this bin (4):
- ACX4 (acyl-CoA oxidase 4)
- ACX6 (acyl-CoA oxidase 6)
- ACX3 (acyl-CoA oxidase 3)
- ACX2 (acyl-CoA oxidase 2)

Identifier: 5.7.3.2.1
Parent bin: Lipid metabolism > lipid degradation > fatty acid degradation > core beta-oxidation
